Protein lipoylation via endogenous pathway in Hydrogenophaga borbori

Class: Protein modification. Proteins placed by automatic annotation (unreviewed entries).

Sub-pathway: protein N(6)-(lipoyl)lysine from octanoyl-[acyl-carrier-protein]
Step 1 of 2: lipoyl(octanoyl) transferase (EC 2.3.1.181). Genes: lipB (DY262_20720, A0A372EE91)
  octanoyl-[ACP] + L-lysyl-[protein] = N(6)-octanoyl-L-lysyl-[protein] + holo-[ACP] + H(+) [RHEA:17665]
Step 2 of 2: lipoyl synthase (EC 2.8.1.8). Genes: lipA (DY262_20725, A0A372EDV9)
  [[Fe-S] cluster scaffold protein carrying a second [4Fe-4S](2+) cluster] + N(6)-octanoyl-L-lysyl-[protein] + 2 oxidized [2Fe-2S]-[ferredoxin] + 2 S-adenosyl-L-methionine + 4 H(+) = [[Fe-S] cluster scaffold protein] + N(6)-[(R)-dihydrolipoyl]-L-lysyl-[protein] + 4 Fe(3+) + 2 hydrogen sulfide + 2 5'-deoxyadenosine + 2 L-methionine + 2 reduced [2Fe-2S]-[ferredoxin] [RHEA:16585]
